Inositol phosphate metabolism - Dyadobacter sandarakinus
KEGG pathway dsn00562
Organism: Dyadobacter sandarakinus (Prokaryotes > Bacteria > Bacteroidota > Dyadobacter)
Derived from the reference map by orthology, which does not show that the pathway is active here.
Only part of this genome's gene assignments is listed here.
Class: Metabolism > Carbohydrate metabolism

Reactions
* 1D-myo-Inositol 3-phosphate => myo-Inositol. 1D-myo-Inositol 3-phosphate + H2O <=> myo-Inositol + Orthophosphate (R01187, EC 3.1.3.25). Catalysed by myo-inositol-1(or 4)-monophosphatase: HWI92_13020.
* 1-Phosphatidyl-D-myo-inositol => Inositol 1-phosphate. 1-Phosphatidyl-D-myo-inositol + H2O <=> Inositol 1-phosphate + 1,2-Diacyl-sn-glycerol (R03332, EC 3.1.4.3). Catalysed by phospholipase C: HWI92_02355, HWI92_02765.
* Inositol 1-phosphate => myo-Inositol. Inositol 1-phosphate + H2O <=> myo-Inositol + Orthophosphate (R01185, EC 3.1.3.25). Catalysed by myo-inositol-1(or 4)-monophosphatase: HWI92_13020.
* myo-Inositol <=> 2,4,6/3,5-Pentahydroxycyclohexanone. myo-Inositol + NAD+ <=> 2,4,6/3,5-Pentahydroxycyclohexanone + NADH + H+ (R01183, EC 1.1.1.18). Catalysed by myo-inositol 2-dehydrogenase / D-chiro-inositol 1-dehydrogenase: iolG (HWI92_09900).
* 2,4,6/3,5-Pentahydroxycyclohexanone <=> 3D-3,5/4-Trihydroxycyclohexane-1,2-dione. 2,4,6/3,5-Pentahydroxycyclohexanone <=> 3D-3,5/4-Trihydroxycyclohexane-1,2-dione + H2O (R02782, EC 4.2.1.44). Catalysed by inosose dehydratase: iolE (HWI92_09920), HWI92_09990.
* 3D-3,5/4-Trihydroxycyclohexane-1,2-dione => 5-Deoxy-D-glucuronate. 3D-3,5/4-Trihydroxycyclohexane-1,2-dione + H2O <=> 5-Deoxy-D-glucuronate (R08603, EC 3.7.1.22). Catalysed by 3D-(3,5/4)-trihydroxycyclohexane-1,2-dione acylhydrolase (decyclizing): iolD (HWI92_09915).
* 5-Deoxy-D-glucuronate <=> 2-Deoxy-5-keto-D-gluconic acid (R08503, EC 5.3.1.30). Catalysed by 5-deoxy-glucuronate isomerase: iolB (HWI92_09885).
* 2-Deoxy-5-keto-D-gluconic acid => 2-Deoxy-5-keto-D-gluconic acid 6-phosphate. 2-Deoxy-5-keto-D-gluconic acid + ATP <=> 2-Deoxy-5-keto-D-gluconic acid 6-phosphate + ADP (R05661, EC 2.7.1.92). Catalysed by 5-dehydro-2-deoxygluconokinase: iolC (HWI92_09890).
* 3-Oxopropanoate => Acetyl-CoA. 3-Oxopropanoate + CoA + NAD+ <=> Acetyl-CoA + CO2 + NADH + H+ (R00705, EC 1.2.1.18, 1.2.1.27). Catalysed by malonate-semialdehyde dehydrogenase (acetylating) / methylmalonate-semialdehyde dehydrogenase: HWI92_09895.
* 3-Oxopropanoate => Acetyl-CoA. 3-Oxopropanoate + CoA + NADP+ <=> Acetyl-CoA + CO2 + NADPH + H+ (R00706, EC 1.2.1.18). Catalysed by malonate-semialdehyde dehydrogenase (acetylating) / methylmalonate-semialdehyde dehydrogenase: HWI92_09895.
* Glycerone phosphate => D-Glyceraldehyde 3-phosphate. D-Glyceraldehyde 3-phosphate <=> Glycerone phosphate (R01015, EC 5.3.1.1). Catalysed by triosephosphate isomerase (TIM): HWI92_18835.
* myo-Inositol 4-phosphate => myo-Inositol. myo-Inositol 4-phosphate + H2O <=> myo-Inositol + Orthophosphate (R01186, EC 3.1.3.25). Catalysed by myo-inositol-1(or 4)-monophosphatase: HWI92_13020.
* 1D-chiro-Inositol <=> 1-Keto-D-chiro-inositol. 1D-chiro-Inositol + NAD+ <=> 1-Keto-D-chiro-inositol + NADH + H+ (R09951, EC 1.1.1.369). Catalysed by myo-inositol 2-dehydrogenase / D-chiro-inositol 1-dehydrogenase: iolG.
* 1-Keto-D-chiro-inositol <=> 2,4,6/3,5-Pentahydroxycyclohexanone (R09952, EC 5.3.99.11). Catalysed by 2-keto-myo-inositol isomerase: HWI92_01465.
